Pathway: Oxidative phosphorylation - Methylobacterium organophilum
KEGG pathway mog00190
Organism: Methylobacterium organophilum (Prokaryotes > Bacteria > Alphaproteobacteria > Methylobacterium)
Projected from a reference pathway through KEGG orthologs, so not all of it need apply to this organism.
Class: Metabolism > Energy metabolism

[Reactions]
Succinate + Quinone => Fumarate + Hydroquinone. Quinone + Succinate <=> Hydroquinone + Fumarate (R02164, EC 1.3.5.1). Catalysed by succinate dehydrogenase flavoprotein subunit: sdhA (MMB17_19940); succinate dehydrogenase iron-sulfur subunit: MMB17_19935; succinate dehydrogenase cytochrome b subunit: sdhC (MMB17_19950); succinate dehydrogenase membrane anchor subunit: sdhD (MMB17_19945).
Ubiquinone + NADH + H+ => Ubiquinol + NAD+. Ubiquinone + NADH + H+ + 4 H+ <=> Ubiquinol + NAD+ + 4 H+ (R11945, EC 7.1.1.2). Catalysed by NADH-quinone oxidoreductase subunit A: MMB17_09260, MMB17_13095; NADH-quinone oxidoreductase subunit B: MMB17_13100; NADH-quinone oxidoreductase subunit C: MMB17_13105; NADH-quinone oxidoreductase subunit D: MMB17_13110; NADH-quinone oxidoreductase subunit E: nuoE (MMB17_13115); NADH-quinone oxidoreductase subunit F: nuoF (MMB17_13120); NADH-quinone oxidoreductase subunit G: nuoG (MMB17_13125); NADH-quinone oxidoreductase subunit H: MMB17_09265, nuoH (MMB17_13130); NADH-quinone oxidoreductase subunit I: nuoI (MMB17_13135); NADH-quinone oxidoreductase subunit J: MMB17_13140; NADH-quinone oxidoreductase subunit K: nuoK (MMB17_09275), nuoK (MMB17_13145); NADH-quinone oxidoreductase subunit L: MMB17_09280, nuoL (MMB17_13150); NADH-quinone oxidoreductase subunit M: MMB17_09285, MMB17_13155; NADH-quinone oxidoreductase subunit N: MMB17_09290, nuoN (MMB17_13160); NAD(P)H-quinone oxidoreductase subunit 6: MMB17_09270.

[Other genes on the map]
MMB17_01545: NAD(P)/FAD-dependent oxidoreductase [K03885; EC 1.6.5.9]
petA (MMB17_05900): ubiquinol-cytochrome c reductase iron-sulfur subunit [K00411; EC 7.1.1.8]
MMB17_05895: cytochrome b N-terminal domain-containing protein [K00412]
MMB17_05890: cytochrome c1 [K00413]
MMB17_03820: heme o synthase [K02257; EC 2.5.1.141]
cyoD (MMB17_22385): cytochrome o ubiquinol oxidase subunit IV [K02300]
MMB17_22160: cytochrome C oxidase subunit IV family protein [K02277; EC 7.1.1.9]
MMB17_03805: cytochrome c oxidase subunit 3 [K02276; EC 7.1.1.9]
MMB17_22155: cytochrome c oxidase subunit 3 [K02276; EC 7.1.1.9]
ctaD (MMB17_03825): cytochrome c oxidase subunit I [K02274; EC 7.1.1.9]
ctaD (MMB17_22150): cytochrome c oxidase subunit I [K02274; EC 7.1.1.9]
coxB (MMB17_03830): cytochrome c oxidase subunit II [K02275; EC 7.1.1.9]
coxB (MMB17_22145): cytochrome c oxidase subunit II [K02275; EC 7.1.1.9]
MMB17_03810: cytochrome c oxidase assembly protein [K02258]
MMB17_17830: COX15/CtaA family protein [K02259; EC 1.17.99.9]
cyoC (MMB17_22390): cytochrome o ubiquinol oxidase subunit III [K02299]
cyoB (MMB17_22395): cytochrome o ubiquinol oxidase subunit I [K02298; EC 7.1.1.3]
cyoA (MMB17_22400): ubiquinol oxidase subunit II [K02297; EC 7.1.1.3]
MMB17_05325: cytochrome ubiquinol oxidase subunit I [K00425; EC 7.1.1.7]
MMB17_15665: cytochrome ubiquinol oxidase subunit I [K00425; EC 7.1.1.7]
cydB (MMB17_01525): cytochrome d ubiquinol oxidase subunit II [K00426; EC 7.1.1.7]
cydB (MMB17_15660): cytochrome d ubiquinol oxidase subunit II [K00426; EC 7.1.1.7]
cydX (MMB17_15655): cytochrome bd-I oxidase subunit CydX [K00424; EC 7.1.1.7]
MMB17_00905: c-type cytochrome [K08738]
MMB17_06170: c-type cytochrome [K08738]
MMB17_12600: cytochrome c family protein [K08738]
atpA (MMB17_12555): F0F1 ATP synthase subunit alpha [K02111; EC 7.1.2.2, 7.2.2.1]
atpD (MMB17_12565): F0F1 ATP synthase subunit beta [K02112; EC 7.1.2.2, 7.2.2.1]
MMB17_12560: F0F1 ATP synthase subunit gamma [K02115]
MMB17_12550: F0F1 ATP synthase subunit delta [K02113]
MMB17_12575: F0F1 ATP synthase subunit epsilon [K02114]
MMB17_11620: F0F1 ATP synthase subunit A [K02108]
MMB17_11605: ATP F0F1 synthase subunit B [K02109]
MMB17_11610: F0F1 ATP synthase subunit B [K02109]
MMB17_11615: F0F1 ATP synthase subunit C [K02110]
ppa (MMB17_10585): inorganic diphosphatase [K01507; EC 3.6.1.1]
MMB17_20945: RNA degradosome polyphosphate kinase [K00937; EC 2.7.4.1]
ppk2 (MMB17_01035): polyphosphate kinase 2 [K22468; EC 2.7.4.34]

[Modules complete in this genome]
Cytochrome bd ubiquinol oxidase (M00153)
NADH:quinone oxidoreductase, prokaryotes (M00144)
Succinate dehydrogenase, prokaryotes (M00149)
Cytochrome bc1 complex respiratory unit (M00151)
Cytochrome c oxidase, prokaryotes (M00155)
Cytochrome o ubiquinol oxidase (M00417)
F-type ATPase, prokaryotes and chloroplasts (M00157)
